CTP biosynthesis via de novo pathway in Nocardioides szechwanensis

Class: Pyrimidine metabolism. Proteins placed by automatic annotation (unreviewed entries).

Sub-pathway: UDP from UMP (UMPK route)
Step 1 of 1: UMP kinase (EC 2.7.4.22). Genes: pyrH (SAMN05192576_0563, A0A1G9UVR3)
  UMP + ATP = UDP + ADP [RHEA:24400]

Sub-pathway: CTP from UDP
Step 2 of 2: CTP synthase (glutamine hydrolyzing) (EC 6.3.4.2). Genes: pyrG (SAMN05192576_1444, A0A1G9XRB6)
  UTP + L-glutamine + ATP + H2O = CTP + L-glutamate + ADP + phosphate + 2 H(+) [RHEA:26426]
  UTP + NH4(+) + ATP = CTP + ADP + phosphate + 2 H(+) [RHEA:16597]
  L-glutamine + H2O = L-glutamate + NH4(+) [RHEA:15889]
